Coenzyme metabolism > phylloquinone biosynthesis > isochorismate synthase (ICS)
Chenopodium quinoa, MapMan bin assignment (PLAZA 5.0)

Identifier: 7.14.2
Parent bin: Coenzyme metabolism > phylloquinone biosynthesis

Genes assigned to this bin (2):
- LOC110702190 (isochorismate synthase, chloroplastic-like)
- LOC110724810 (isochorismate synthase, chloroplastic-like)
